DTDP-L-rhamnose biosynthesis in Mariniplasma anaerobium

Class: Carbohydrate biosynthesis. Proteins placed by automatic annotation (unreviewed entries).

Member: dTDP-4-dehydrorhamnose 3,5-epimerase (EC 5.1.3.13). Genes: MPAN_009800 (A0A7U9TIT6)
  dTDP-4-dehydro-6-deoxy-alpha-D-glucose = dTDP-4-dehydro-beta-L-rhamnose [RHEA:16969]
Other members. Genes: MPAN_009790 (A0A7U9TI01)
